HepG2 (ecModels, cell_lines): Keratan sulfate degradation
Organism: Homo sapiens
75 reactions and 13 genes.

1. HMR_7373, EC 3.2.1.51
   H2O + keratan sulfate I -> 6-deoxy-L-galactose + keratan sulfate I, degradation product 1  (extracellular)
   Genes: FUCA2 or FUCA1

2. HMR_7375, EC 3.2.1.51
   H2O + keratan sulfate I -> 6-deoxy-L-galactose + keratan sulfate I, degradation product 1  (lysosome)
   Genes: FUCA2 or FUCA1

3. HMR_7376, EC 3.5.1.26
   H2O + keratan sulfate I, degradation product 1 -> [protein]-L-asparagine + keratan sulfate I, degradation product 2  (lysosome)
   Genes: AGA

4. HMR_7377, EC 3.2.1.96
   H2O + keratan sulfate I, degradation product 2 -> keratan sulfate I, degradation product 3 + N-acetylglucosamine  (lysosome)
   Genes: ENGASE

5. HMR_7378, EC 3.1.6.4, 3.2.1.18, 3.2.1.23, 3.4.16.5
   H2O + keratan sulfate I, degradation product 3 -> keratan sulfate I, degradation product 4 + N-acetylneuraminate  (lysosome)
   Genes: CTSA or GALNS or GLB1 or NEU1

6. HMR_7379, EC 3.1.6.4, 3.2.1.18, 3.2.1.23, 3.4.16.5
   H2O + keratan sulfate I, degradation product 4 -> keratan sulfate I, degradation product 5 + sulfate  (lysosome)
   Genes: CTSA or GALNS or GLB1 or NEU1

7. HMR_7380, EC 3.1.6.4, 3.2.1.18, 3.2.1.23, 3.4.16.5
   2 H2O + keratan sulfate I, degradation product 5 -> 2 galactose + keratan sulfate I, degradation product 6  (lysosome)
   Genes: CTSA or GALNS or GLB1 or NEU1

8. HMR_7381, EC 3.1.6.14
   H2O + keratan sulfate I, degradation product 6 -> keratan sulfate I, degradation product 7 + sulfate  (lysosome)
   Genes: GNS

9. HMR_7383, EC 3.2.1.52
   2 H2O + keratan sulfate I, degradation product 7 -> keratan sulfate I, degradation product 8 + 2 N-acetylglucosamine  (lysosome)
   Genes: HEXB or HEXD or HEXA

10. HMR_7384, EC 3.1.6.4, 3.2.1.18, 3.2.1.23, 3.4.16.5
   H2O + keratan sulfate I, degradation product 8 -> galactose + keratan sulfate I, degradation product 9  (lysosome)
   Genes: CTSA or GALNS or GLB1 or NEU1

11. HMR_7385, EC 3.1.6.14
   H2O + keratan sulfate I, degradation product 9 -> keratan sulfate I, degradation product 10 + sulfate  (lysosome)
   Genes: GNS

12. HMR_7386, EC 3.2.1.52
   H2O + keratan sulfate I, degradation product 10 -> keratan sulfate I, degradation product 11 + N-acetylglucosamine  (lysosome)
   Genes: HEXB or HEXD or HEXA

13. HMR_7388, EC 3.1.6.4, 3.2.1.18, 3.2.1.23, 3.4.16.5
   H2O + keratan sulfate I, degradation product 11 -> galactose + keratan sulfate I, degradation product 12  (lysosome)
   Genes: CTSA or GALNS or GLB1 or NEU1

14. HMR_7389, EC 3.1.6.14
   H2O + keratan sulfate I, degradation product 12 -> keratan sulfate I, degradation product 13 + sulfate  (lysosome)
   Genes: GNS

15. HMR_7390, EC 3.2.1.52
   H2O + keratan sulfate I, degradation product 13 -> keratan sulfate I, degradation product 14 + N-acetylglucosamine  (lysosome)
   Genes: HEXB or HEXD or HEXA

16. HMR_7392, EC 3.1.6.4, 3.2.1.18, 3.2.1.23, 3.4.16.5
   H2O + keratan sulfate I, degradation product 14 -> galactose + keratan sulfate I, degradation product 15  (lysosome)
   Genes: CTSA or GALNS or GLB1 or NEU1

17. HMR_7393, EC 3.1.6.14
   H2O + keratan sulfate I, degradation product 15 -> keratan sulfate I, degradation product 16 + sulfate  (lysosome)
   Genes: GNS

18. HMR_7394, EC 3.2.1.52
   H2O + keratan sulfate I, degradation product 16 -> keratan sulfate I, degradation product 17 + N-acetylglucosamine  (lysosome)
   Genes: HEXB or HEXD or HEXA

19. HMR_7396, EC 3.1.6.4, 3.2.1.18, 3.2.1.23, 3.4.16.5
   H2O + keratan sulfate I, degradation product 17 -> galactose + keratan sulfate I, degradation product 18  (lysosome)
   Genes: CTSA or GALNS or GLB1 or NEU1

20. HMR_7397, EC 3.1.6.14
   H2O + keratan sulfate I, degradation product 18 -> keratan sulfate I, degradation product 19 + sulfate  (lysosome)
   Genes: GNS

21. HMR_7399, EC 3.2.1.52
   H2O + keratan sulfate I, degradation product 19 -> keratan sulfate I, degradation product 20 + N-acetylglucosamine  (lysosome)
   Genes: HEXB or HEXD or HEXA

22. HMR_7400, EC 3.1.6.4, 3.2.1.18, 3.2.1.23, 3.4.16.5
   H2O + keratan sulfate I, degradation product 20 -> galactose + keratan sulfate I, degradation product 21  (lysosome)
   Genes: CTSA or GALNS or GLB1 or NEU1

23. HMR_7401, EC 3.1.6.14
   H2O + keratan sulfate I, degradation product 21 -> keratan sulfate I, degradation product 22 + sulfate  (lysosome)
   Genes: GNS

24. HMR_7402, EC 3.2.1.52
   H2O + keratan sulfate I, degradation product 22 -> keratan sulfate I, degradation product 23 + N-acetylglucosamine  (lysosome)
   Genes: HEXB or HEXD or HEXA

25. HMR_7404, EC 3.1.6.4, 3.2.1.18, 3.2.1.23, 3.4.16.5
   H2O + keratan sulfate I, degradation product 23 -> galactose + keratan sulfate I, degradation product 24  (lysosome)
   Genes: CTSA or GALNS or GLB1 or NEU1

26. HMR_7405, EC 3.1.6.14
   H2O + keratan sulfate I, degradation product 24 -> keratan sulfate I, degradation product 25 + sulfate  (lysosome)
   Genes: GNS

27. HMR_7406, EC 3.2.1.52
   H2O + keratan sulfate I, degradation product 25 -> keratan sulfate I, degradation product 26 + N-acetylglucosamine  (lysosome)
   Genes: HEXB or HEXD or HEXA

28. HMR_7408, EC 3.1.6.4, 3.2.1.18, 3.2.1.23, 3.4.16.5
   H2O + keratan sulfate I, degradation product 26 -> galactose + keratan sulfate I, degradation product 27  (lysosome)
   Genes: CTSA or GALNS or GLB1 or NEU1

29. HMR_7409, EC 3.1.6.14
   H2O + keratan sulfate I, degradation product 27 -> keratan sulfate I, degradation product 28 + sulfate  (lysosome)
   Genes: GNS

30. HMR_7410, EC 3.2.1.52
   H2O + keratan sulfate I, degradation product 28 -> keratan sulfate I, degradation product 29 + N-acetylglucosamine  (lysosome)
   Genes: HEXB or HEXD or HEXA

31. HMR_7412, EC 3.1.6.4, 3.2.1.18, 3.2.1.23, 3.4.16.5
   H2O + keratan sulfate I, degradation product 29 -> galactose + keratan sulfate I, degradation product 30  (lysosome)
   Genes: CTSA or GALNS or GLB1 or NEU1

32. HMR_7413, EC 3.1.6.14
   H2O + keratan sulfate I, degradation product 30 -> keratan sulfate I, degradation product 31 + sulfate  (lysosome)
   Genes: GNS

33. HMR_7414, EC 3.2.1.52
   H2O + keratan sulfate I, degradation product 31 -> keratan sulfate I, degradation product 32 + N-acetylglucosamine  (lysosome)
   Genes: HEXB or HEXD or HEXA

34. HMR_7416, EC 3.1.6.4, 3.2.1.18, 3.2.1.23, 3.4.16.5
   H2O + keratan sulfate I, degradation product 32 -> galactose + keratan sulfate I, degradation product 33  (lysosome)
   Genes: CTSA or GALNS or GLB1 or NEU1

35. HMR_7417, EC 3.1.6.14
   H2O + keratan sulfate I, degradation product 33 -> keratan sulfate I, degradation product 34 + sulfate  (lysosome)
   Genes: GNS

36. HMR_7419, EC 3.2.1.52
   H2O + keratan sulfate I, degradation product 34 -> keratan sulfate I, degradation product 35 + N-acetylglucosamine  (lysosome)
   Genes: HEXB or HEXD or HEXA

37. HMR_7420, EC 3.1.6.4, 3.2.1.18, 3.2.1.23, 3.4.16.5
   H2O + keratan sulfate I, degradation product 35 -> galactose + keratan sulfate I, degradation product 36  (lysosome)
   Genes: CTSA or GALNS or GLB1 or NEU1

38. HMR_7421, EC 3.1.6.14
   H2O + keratan sulfate I, degradation product 36 -> keratan sulfate I, degradation product 37 + sulfate  (lysosome)
   Genes: GNS

39. HMR_7422, EC 3.2.1.52
   H2O + keratan sulfate I, degradation product 37 -> keratan sulfate I, degradation product 38 + N-acetylglucosamine  (lysosome)
   Genes: HEXB or HEXD or HEXA

40. HMR_7424, EC 3.1.6.4, 3.2.1.18, 3.2.1.23, 3.4.16.5
   H2O + keratan sulfate I, degradation product 38 -> galactose + keratan sulfate I, degradation product 39  (lysosome)
   Genes: CTSA or GALNS or GLB1 or NEU1

41. HMR_7425, EC 3.2.1.52
   H2O + keratan sulfate I, degradation product 39 -> keratan sulfate I, degradation product 40 + N-acetylglucosamine  (lysosome)
   Genes: HEXB or HEXD or HEXA

42. HMR_7426, EC 3.1.6.4, 3.2.1.18, 3.2.1.23, 3.4.16.5
   H2O + keratan sulfate I, degradation product 40 -> galactose + keratan sulfate I, degradation product 41  (lysosome)
   Genes: CTSA or GALNS or GLB1 or NEU1

43. HMR_7427, EC 3.2.1.52
   H2O + keratan sulfate I, degradation product 41 -> (alpha-D-mannosyl)2-beta-D-mannosyl-N-acetylglucosamine + N-acetylglucosamine  (lysosome)
   Genes: HEXB or HEXD or HEXA

44. HMR_7423, EC 3.2.1.52
   2 H2O + keratan sulfate I, degradation product 36 -> keratan sulfate I, degradation product 38 + N-acetylglucosamine + sulfate  (lysosome)
   Genes: HEXB or HEXD or HEXA

45. HMR_7418, EC 3.2.1.52
   2 H2O + keratan sulfate I, degradation product 33 -> keratan sulfate I, degradation product 35 + N-acetylglucosamine + sulfate  (lysosome)
   Genes: HEXB or HEXD or HEXA

46. HMR_7415, EC 3.2.1.52
   2 H2O + keratan sulfate I, degradation product 30 -> keratan sulfate I, degradation product 32 + N-acetylglucosamine + sulfate  (lysosome)
   Genes: HEXB or HEXD or HEXA

47. HMR_7411, EC 3.2.1.52
   2 H2O + keratan sulfate I, degradation product 27 -> keratan sulfate I, degradation product 29 + N-acetylglucosamine + sulfate  (lysosome)
   Genes: HEXB or HEXD or HEXA

48. HMR_7407, EC 3.2.1.52
   2 H2O + keratan sulfate I, degradation product 24 -> keratan sulfate I, degradation product 26 + N-acetylglucosamine + sulfate  (lysosome)
   Genes: HEXB or HEXD or HEXA

49. HMR_7403, EC 3.2.1.52
   2 H2O + keratan sulfate I, degradation product 21 -> keratan sulfate I, degradation product 23 + N-acetylglucosamine + sulfate  (lysosome)
   Genes: HEXB or HEXD or HEXA

50. HMR_7398, EC 3.2.1.52
   2 H2O + keratan sulfate I, degradation product 18 -> keratan sulfate I, degradation product 20 + N-acetylglucosamine + sulfate  (lysosome)
   Genes: HEXB or HEXD or HEXA

51. HMR_7395, EC 3.2.1.52
   2 H2O + keratan sulfate I, degradation product 15 -> keratan sulfate I, degradation product 17 + N-acetylglucosamine + sulfate  (lysosome)
   Genes: HEXB or HEXD or HEXA

52. HMR_7391, EC 3.2.1.52
   2 H2O + keratan sulfate I, degradation product 12 -> keratan sulfate I, degradation product 14 + N-acetylglucosamine + sulfate  (lysosome)
   Genes: HEXB or HEXD or HEXA

53. HMR_7387, EC 3.2.1.52
   2 H2O + keratan sulfate I, degradation product 9 -> keratan sulfate I, degradation product 11 + N-acetylglucosamine + sulfate  (lysosome)
   Genes: HEXB or HEXD or HEXA

54. HMR_7382, EC 3.2.1.52
   3 H2O + keratan sulfate I, degradation product 6 -> keratan sulfate I, degradation product 8 + 2 N-acetylglucosamine + sulfate  (lysosome)
   Genes: HEXB or HEXD or HEXA

55. HMR_7455, EC 3.1.6.4, 3.2.1.18, 3.2.1.23, 3.4.16.5
   H2O + keratan sulfate II (core 2-linked) -> keratan sulfate II (core 2-linked), degradation product 1 + N-acetylneuraminate  (lysosome)
   Genes: CTSA or GALNS or GLB1 or NEU1

56. HMR_7456, EC 3.1.6.4, 3.2.1.18, 3.2.1.23, 3.4.16.5
   H2O + keratan sulfate II (core 2-linked), degradation product 1 -> keratan sulfate II (core 2-linked), degradation product 2 + sulfate  (lysosome)
   Genes: CTSA or GALNS or GLB1 or NEU1

57. HMR_7457, EC 3.1.6.4, 3.2.1.18, 3.2.1.23, 3.4.16.5
   2 H2O + keratan sulfate II (core 2-linked), degradation product 2 -> 2 galactose + keratan sulfate II (core 2-linked), degradation product 3  (lysosome)
   Genes: CTSA or GALNS or GLB1 or NEU1

58. HMR_7458, EC 3.1.6.14
   H2O + keratan sulfate II (core 2-linked), degradation product 3 -> keratan sulfate II (core 2-linked), degradation product 4 + sulfate  (lysosome)
   Genes: GNS

59. HMR_7460, EC 3.2.1.52
   H2O + keratan sulfate II (core 2-linked), degradation product 4 -> keratan sulfate II (core 2-linked), degradation product 5 + N-acetylglucosamine  (lysosome)
   Genes: HEXB or HEXD or HEXA

60. HMR_7461, EC 3.1.6.4, 3.2.1.18, 3.2.1.23, 3.4.16.5
   H2O + keratan sulfate II (core 2-linked), degradation product 5 -> galactose + keratan sulfate II (core 2-linked), degradation product 6  (lysosome)
   Genes: CTSA or GALNS or GLB1 or NEU1

61. HMR_7462, EC 3.2.1.52
   2 H2O + keratan sulfate II (core 2-linked), degradation product 6 -> keratan sulfate II (core 2-linked), degradation product 8 + N-acetylglucosamine + sulfate  (lysosome)
   Genes: HEXB or HEXD or HEXA

62. HMR_7465, EC 3.1.6.4, 3.2.1.18, 3.2.1.23, 3.4.16.5
   H2O + keratan sulfate II (core 2-linked), degradation product 8 -> galactose + keratan sulfate II (core 2-linked), degradation product 9  (lysosome)
   Genes: CTSA or GALNS or GLB1 or NEU1

63. HMR_7466, EC 3.2.1.52
   H2O + keratan sulfate II (core 2-linked), degradation product 9 -> F1alpha + N-acetylglucosamine  (lysosome)
   Genes: HEXB or HEXD or HEXA

64. HMR_7467, EC 3.1.6.4, 3.2.1.18, 3.2.1.23, 3.4.16.5
   F1alpha + H2O -> core 6 + galactose  (lysosome)
   Genes: CTSA or GALNS or GLB1 or NEU1

65. HMR_7468
   core 6 + H2O -> N-acetylglucosamine + Tn-antigen  (lysosome)

66. Alpha-N-Acetylgalactosaminidase (HMR_7469), EC 3.2.1.49
   Tn-antigen + UDP -> [protein]-L-serine + UDP-N-acetyl-D-galactosamine  (lysosome)
   Genes: NAGA

67. HMR_7463, EC 3.1.6.14
   H2O + keratan sulfate II (core 2-linked), degradation product 6 -> keratan sulfate II (core 2-linked), degradation product 7 + sulfate  (lysosome)
   Genes: GNS

68. HMR_7464, EC 3.2.1.52
   H2O + keratan sulfate II (core 2-linked), degradation product 7 -> keratan sulfate II (core 2-linked), degradation product 8 + N-acetylglucosamine  (lysosome)
   Genes: HEXB or HEXD or HEXA

69. HMR_7459, EC 3.2.1.52
   2 H2O + keratan sulfate II (core 2-linked), degradation product 3 -> keratan sulfate II (core 2-linked), degradation product 5 + N-acetylglucosamine + sulfate  (lysosome)
   Genes: HEXB or HEXD or HEXA

70. HMR_7484, EC 3.1.6.4, 3.2.1.18, 3.2.1.23, 3.4.16.5
   H2O + keratan sulfate II (core 4-linked) -> keratan sulfate II (core 4-linked), degradation product 1 + N-acetylneuraminate  (lysosome)
   Genes: CTSA or GALNS or GLB1 or NEU1

71. HMR_7485, EC 3.1.6.4, 3.2.1.18, 3.2.1.23, 3.4.16.5
   H2O + keratan sulfate II (core 4-linked), degradation product 1 -> keratan sulfate II (core 4-linked), degradation product 2 + sulfate  (lysosome)
   Genes: CTSA or GALNS or GLB1 or NEU1

72. HMR_7486, EC 3.1.6.4, 3.2.1.18, 3.2.1.23, 3.4.16.5
   2 H2O + keratan sulfate II (core 4-linked), degradation product 2 -> 2 galactose + keratan sulfate II (core 4-linked), degradation product 3  (lysosome)
   Genes: CTSA or GALNS or GLB1 or NEU1

73. HMR_7487, EC 3.1.6.14
   H2O + keratan sulfate II (core 4-linked), degradation product 3 -> keratan sulfate II (core 4-linked), degradation product 4 + sulfate  (lysosome)
   Genes: GNS

74. HMR_7489, EC 3.2.1.52
   2 H2O + keratan sulfate II (core 4-linked), degradation product 4 -> keratan sulfate II (core 2-linked), degradation product 5 + 2 N-acetylglucosamine  (lysosome)
   Genes: HEXB or HEXD or HEXA

75. HMR_7488, EC 3.2.1.52
   3 H2O + keratan sulfate II (core 4-linked), degradation product 3 -> keratan sulfate II (core 2-linked), degradation product 5 + 2 N-acetylglucosamine + sulfate  (lysosome)
   Genes: HEXB or HEXD or HEXA

Genes: FUCA2, FUCA1, AGA, ENGASE, CTSA, GALNS, GLB1, NEU1, GNS, HEXB, HEXD, HEXA, NAGA